# RNA biosynthesis > transcriptional regulation > transcription factor (EIL)

Organism: Coffea canephora
Source: MapMan bin assignment (PLAZA 5.0)

Genes assigned to this bin (4):
- Cc07_g15450
- Cc01_g07490
- Cc07_g21390
- Cc01_g04200

Identifier: 15.5.11
Parent bin: RNA biosynthesis > transcriptional regulation
